A KEGG organism pathway
Organism: Pseudomonas plecoglossicida (Prokaryotes > Bacteria > other Gammaproteobacteria > Pseudomonas)
The steps and any description are KEGG's general ones. This genome's genes are matched to them by orthology.

[Genes]
- RK21_04071: ornithine decarboxylase [K01581; EC 4.1.1.17]
- RK21_00147: ubiquinol-cytochrome c reductase, iron-sulfur subunit [K00411; EC 7.1.1.8]

This pathway is Efferocytosis - Pseudomonas plecoglossicida.
KEGG pathway ppj04148
Class: Cellular Processes > Transport and catabolism
